Transport, extracellular in Nonlabens dokdonensis DSW 6
Subsystem of EMBL GEMs Nonlabens dokdonensis DSW 6, a genome-scale metabolic model of Nonlabens dokdonensis DSW 6. It holds 27 reactions and 12 genes.
The model file names no subsystems; reactions are grouped by the subsystem or pathway that their identifiers have in BiGG, VMH, KEGG or MetaCyc, so a group may be only a fragment of its pathway.

- 4-Aminobutanoate [extracellular space] + H+ [extracellular space] <=> 4-Aminobutanoate [cytosol] + H+ [cytosol]. 4 aminobutyrate reversible transport in via proton symport, no gene assigned.
- Acetaldehyde [extracellular space] <=> Acetaldehyde [cytosol]. Acetaldehyde reversible transport, spontaneous (no gene).
- L-Alanine [extracellular space] + H+ [extracellular space] <=> L-Alanine [cytosol] + H+ [cytosol]. L alanine reversible transport via proton symport, encoded by WP_015362690.1.
- L-Alanine [extracellular space] + Sodium [extracellular space] => L-Alanine [cytosol] + Sodium [cytosol]. Alanine-Sodium symporter, encoded by WP_015362690.1.
- L-Arginine [extracellular space] <=> L-Arginine [cytosol]. ARGtiDF, no gene assigned.
- CO2 [extracellular space] <=> CO2 [cytosol]. CO2 transporter via diffusion, spontaneous (no gene).
- Deoxycytidine [extracellular space] + H+ [extracellular space] => Deoxycytidine [cytosol] + H+ [cytosol]. Deoxycytidine transport in via proton symport, encoded by WP_015361660.1.
- D-Glucose [extracellular space] + H+ [extracellular space] => D-Glucose [cytosol] + H+ [cytosol]. D-glucose transport in via proton symport, encoded by WP_015362502.1.
- Glycolate [extracellular space] + H+ [extracellular space] <=> Glycolate [cytosol] + H+ [cytosol]. Glycolate transport via proton symport, reversible, no gene assigned.
- Glycine [extracellular space] + H+ [extracellular space] <=> Glycine [cytosol] + H+ [cytosol]. Glycine reversible transport via proton symport, encoded by WP_015362690.1.
- H2O [extracellular space] <=> H2O [cytosol]. H2O transport via diffusion, spontaneous (no gene).
- Hydrogen sulfide [extracellular space] <=> Hydrogen sulfide [cytosol]. H2St, spontaneous (no gene).
- H+ [extracellular space] + Potassium [extracellular space] => H+ [cytosol] + Potassium [cytosol]. Potassium reversible transport  via proton symport, encoded by WP_015362467.1 or WP_015362476.1.
- H+ [extracellular space] + Lactose [extracellular space] <=> H+ [cytosol] + Lactose [cytosol]. Lactose transport via proton symport, no gene assigned.
- H+ [extracellular space] + Melibiose [extracellular space] => H+ [cytosol] + Melibiose [cytosol]. Melibiose transport in via symport, encoded by WP_015362988.1.
- Nicotinate [extracellular space] => Nicotinate [cytosol]. Nicotinic acid transport, no gene assigned.
- Sodium [cytosol] + H+ [extracellular space] => H+ [cytosol] + Sodium [extracellular space]. Sodium proton antiporter  HNA is 11, encoded by WP_015360639.1 or WP_015361371.1.
- 2 Sodium [cytosol] + 3 H+ [extracellular space] => 3 H+ [cytosol] + 2 Sodium [extracellular space]. Sodium proton antiporter (H:NA is 1.5), encoded by WP_041567056.1.
- Nicotinamide [extracellular space] => Nicotinamide [cytosol]. Nicotinamide acid uptake, no gene assigned.
- Ammonium [extracellular space] <=> Ammonium [cytosol]. Ammonia reversible transport, encoded by WP_015364225.1 (can also be spontaneous).
- O2 [extracellular space] <=> O2 [cytosol]. O2 transport  diffusion, spontaneous (no gene).
- H+ [extracellular space] + L-Proline [extracellular space] <=> H+ [cytosol] + L-Proline [cytosol]. L proline reversible transport via proton symport, encoded by WP_015364036.1.
- Sodium [extracellular space] + L-Proline [extracellular space] => Sodium [cytosol] + L-Proline [cytosol]. Na+/Proline-L symporter, encoded by WP_015362723.1 or WP_015364036.1.
- H+ [extracellular space] + Thiamin [extracellular space] => H+ [cytosol] + Thiamin [cytosol]. Thiamine transport in via proton symport, no gene assigned.
- Urea [extracellular space] <=> Urea [cytosol]. Urea transport via facilitate diffusion, no gene assigned.
- H+ [extracellular space] + Uridine [extracellular space] => H+ [cytosol] + Uridine [cytosol]. Uridine transport in via proton symport, encoded by WP_015361660.1.
- H+ [extracellular space] + Xanthosine [extracellular space] <=> H+ [cytosol] + Xanthosine [cytosol]. Xanthosine transport in via proton symport, no gene assigned.